# Secondary bile acid biosynthesis - Mycobacterium vicinigordonae
KEGG pathway mgor00121
Organism: Mycobacterium vicinigordonae (Prokaryotes > Bacteria > Actinomycetota > Mycobacterium)
Derived from the reference map by orthology, which does not show that the pathway is active here.
Class: Metabolism > Lipid metabolism

Genes:
H0P51_07035: SDR family oxidoreductase [K00076; EC 1.1.1.159]
H0P51_23535: SDR family oxidoreductase [K00076; EC 1.1.1.159]
H0P51_02740: AMP-binding protein [K15868; EC 6.2.1.7]
H0P51_19675: acyl--CoA ligase [K15868; EC 6.2.1.7]
